AGORA2 Citrobacter sp KTE151, a genome-scale metabolic model of Citrobacter sp KTE151: subsystems with one or two reactions

Benzoate degradation
1. 4-oxalocrotonate tautomerase, EC 5.3.2.6
   2-Hydroxymuconate ⇌ 4-Oxalocrotonate  (cytosol)
   Genes: WC7_RS14715
2. 4-carboxymuconolactone decarboxylase, EC 4.1.1.44
   2-Carboxy-2,5-dihydro-5-oxofuran-2-acetate + H+ → 5-Oxo-4,5-dihydrofuran-2-acetate + CO2  (cytosol)
   Genes: WC7_RS13390

Carbon fixation pathways in prokaryotes
1. 3-Hydroxypropionyl-CoA hydro-lyase
   3-hydroxypropanoyl-CoA(4-) ⇌ H2O + acryloyl-CoA(4-)  (cytosol)
   Genes: WC7_RS01670 or WC7_RS09645

Aminobenzoate degradation
1. 4-Nitrophenyl phosphate phosphohydrolase, EC 3.1.3.1, 3.1.3.2, 3.1.3.41
   4-nitrophenyl phosphate(2-) + H2O → H+ + phosphate + 4-Hydroxynitrobenzene, p-Nitrophenol  (cytosol)
   Genes: WC7_RS20125
2. Acylamide aminohydrolase, EC 3.5.1.4
   Benzamide + H2O → benzoate + Ammonium  (cytosol)
   Genes: WC7_RS21060

Beta-alanine metabolism
1. Aminobutyraldehyde Dehydrogenase, EC 1.2.1.-, 1.2.1.19, 1.2.1.3
   4-Aminobutanal + H2O + NAD+ → 4-Aminobutanoate + 2 H+ + NADH  (cytosol)
   Genes: WC7_RS13690 or WC7_RS14850
2. Aspartate 1-Decarboxylase, EC 4.1.1.11, 4.1.1.15
   L-aspartate + H+ → beta-alanine + CO2  (cytosol)
   Genes: WC7_RS21510

Transport, extracellular
1. Benzamide diffusion extracellular to periplasm
   Benzamide [extracellular space] ⇌ Benzamide [periplasm]

Biosynthesis of siderophore group nonribosomal peptides
1. isochorismatase, EC 3.3.2.1
   H2O + Isochorismate → 2,3-Dihydro-2,3-dihydroxybenzoate + Pyruvate  (cytosol)
   Genes: WC7_RS19010
2. 2,3-dihydro-2,3-dihydroxybenzoate dehydrogenase, EC 1.3.1.28
   2,3-Dihydro-2,3-dihydroxybenzoate + NAD+ ⇌ 2,3-Dihydroxybenzoate + H+ + NADH  (cytosol)
   Genes: WC7_RS19005

Nucleotide sugar metabolism
1. Glucose-1-Phosphate Thymidylyltransferase, EC 2.7.7.24
   dTTP + D-Glucose 1-phosphate + H+ → dTDP-glucose(2-) + Diphosphate  (cytosol)
   Genes: WC7_RS20200 or WC7_RS01930
2. DTDPglucose 4, 6-Dehydratase, EC 4.2.1.46
   dTDP-glucose(2-) → dTDP-4-dehydro-6-deoxy-alpha-D-glucose(2-) + H2O  (cytosol)
   Genes: WC7_RS01935

Heparan sulfate degradation
1. B-galactosidase (Lactulose)
   H2O + Lactulose → D-Fructose + D-Galactose  (cytosol)
   Genes: 1169322.3.70_12.peg or 1169322.3.806_12.peg

tRNA Charging
1. glutamyl-tRNA reductase, EC 1.2.1.70
   L-Glutamyl-tRNA(Glu) + H+ + NADPH → L-Glutamate 1-semialdehyde + NADP+ + tRNA (Glu)  (cytosol)
   Genes: WC7_RS12840
2. Glutamyl-tRNA synthetase, EC 6.1.1.17
   ATP + L-glutamate + tRNA (Glu) → AMP + L-Glutamyl-tRNA(Glu) + Diphosphate  (cytosol)
   Genes: WC7_RS09430

Miscellaneous
1. Carboxylic Acid Dissociation, EC 4.2.1.1
   CO2 + H2O ⇌ H+ + Bicarbonate  (cytosol)
   Genes: WC7_RS08225 or WC7_RS21535

Squalene and cholesterol synthesis
1. Isopentenyl-Diphosphate D-Isomerase, EC 5.3.3.2
   Isopentenyl diphosphate ⇌ Dimethylallyl diphosphate  (cytosol)
   Genes: WC7_RS06900

Nitrogen metabolism
1. nitric oxide dioxygenase, EC 1.14.12.17
   NADH + 2 Nitric oxide + 2 O2 → H+ + NAD+ + 2 Nitrate  (cytosol)
   Genes: WC7_RS08690
2. nitric oxide dioxygenase, EC 1.14.12.17
   NADPH + 2 Nitric oxide + 2 O2 → H+ + NADP+ + 2 Nitrate  (cytosol)
   Genes: WC7_RS08690

Oxidative phosphorylation
1. Inorganic Diphosphatase, EC 3.6.1.1
   H2O + Diphosphate → H+ + 2 phosphate  (cytosol)
   Genes: (WC7_RS06325 or WC7_RS13580) or WC7_RS23095

Lipoate metabolism
1. RE1944, EC 2.3.1.65
   ATP + Lipoate ⇌ lipoyl-AMP(1-) + Diphosphate  (cytosol)
   Genes: WC7_RS22250 or WC7_RS22255

Selenoamino acid metabolism
1. Selenophosphate Synthase, EC 2.7.9.3
   ATP + H2O + Selenide → AMP + phosphate + Selenophosphate  (cytosol)
   Genes: WC7_RS15425

Naphthalene degradation
1. Acetyl-CoA:acetoacetyl-CoA transferase, alpha subunit (EC 2.8.3.8), EC 2.8.3.-
   Naphthyl-2-methyl-succinic acid + Succinyl-CoA ⇌ Naphthyl-2-methyl-succinyl-CoA + Succinate  (cytosol)
   Genes: (WC7_RS10140 or WC7_RS15065) and (WC7_RS15065 or WC7_RS10145)